EMBL GEMs Algoriphagus ornithinivorans DSM 15282: Glycolysis / Gluconeogenesis
Organism: Algoriphagus ornithinivorans DSM 15282
17 reactions and 26 genes.
The model file names no subsystems; reactions are grouped by the subsystem or pathway that their identifiers have in BiGG, VMH, KEGG or MetaCyc, so a group may be only a fragment of its pathway.

1. Alcohol dehydrogenase (ethanol, NADP) (ALCD2y), EC 1.1.1.1, 1.1.1.184, 1.1.1.2
   Ethanol + Nicotinamide adenine dinucleotide phosphate ⇌ Acetaldehyde + H+ + Nicotinamide adenine dinucleotide phosphate - reduced  (cytosol)
   Genes: BM073_RS09660 or BM073_RS10925

2. Enolase (ENO), EC 4.2.1.11
   D-Glycerate 2-phosphate ⇌ H2O + Phosphoenolpyruvate  (cytosol)
   Genes: eno

3. Pyruvate kinase (PYK), EC 2.7.1.40
   ADP + H+ + Phosphoenolpyruvate → ATP + Pyruvate  (cytosol)
   Genes: fabF or pyk

4. Glycine-cleavage complex (GCCc), EC 1.8.1.4
   Nicotinamide adenine dinucleotide + Dihydrolipolprotein → H+ + Nicotinamide adenine dinucleotide - reduced + Lipoylprotein  (cytosol)
   Genes: lpdA

5. Hexokinase (D-glucose:ATP) (HEX1), EC 2.7.1.2
   ATP + D-Glucose → ADP + D-Glucose 6-phosphate + H+  (cytosol)
   Genes: BM073_RS10645 or BM073_RS13155 or BM073_RS15720

6. Glucose-6-phosphate isomerase (PGI), EC 5.3.1.9
   D-Glucose 6-phosphate ⇌ D-Fructose 6-phosphate  (cytosol)
   Genes: pgi

7. Phosphofructokinase (PFK), EC 2.7.1.11
   ATP + D-Fructose 6-phosphate → ADP + D-Fructose 1,6-bisphosphate + H+  (cytosol)
   Genes: BM073_RS00205 or pfkA or pfkA

8. Fructose-bisphosphate aldolase (FBA), EC 4.1.2.13
   D-Fructose 1,6-bisphosphate ⇌ Dihydroxyacetone phosphate + Glyceraldehyde 3-phosphate  (cytosol)
   Genes: fbaA

9. Triose-phosphate isomerase (TPI), EC 5.3.1.1
   Dihydroxyacetone phosphate ⇌ Glyceraldehyde 3-phosphate  (cytosol)
   Genes: tpiA or BM073_RS13750

10. Glyceraldehyde-3-phosphate dehydrogenase (GAPD), EC 1.2.1.59
   Glyceraldehyde 3-phosphate + Nicotinamide adenine dinucleotide + Phosphate ⇌ 3-Phospho-D-glyceroyl phosphate + H+ + Nicotinamide adenine dinucleotide - reduced  (cytosol)
   Genes: gap or gap

11. Phosphoglycerate kinase (PGK), EC 2.7.2.3
   3-Phospho-D-glycerate + ATP ⇌ 3-Phospho-D-glyceroyl phosphate + ADP  (cytosol)
   Genes: BM073_RS13750

12. Fructose-bisphosphatase (FBP), EC 3.1.3.11
   D-Fructose 1,6-bisphosphate + H2O → D-Fructose 6-phosphate + Phosphate  (cytosol)
   Genes: BM073_RS09515 or fbp

13. PEPCK re (PEPCK_re), EC 4.1.1.32
   GTP + Oxaloacetate → CO2 + GDP + Phosphoenolpyruvate  (cytosol)
   Genes: pckA

14. Phosphoglycerate mutase (PGM), EC 5.4.2.12
   D-Glycerate 2-phosphate ⇌ 3-Phospho-D-glycerate  (cytosol)
   Genes: gpmI or BM073_RS16075 or BM073_RS16105

15. Glycogen phosphorylase (GLCP)
   Glycogen + Phosphate → D-Glucose 1-phosphate  (cytosol)
   Genes: glgP or BM073_RS16655

16. Glucose-1-phosphate adenylyltransferase (GLGC), EC 2.7.7.27
   ATP + D-Glucose 1-phosphate + H+ → ADPglucose + Diphosphate  (cytosol)

17. Glycogen synthase (ADPGlc) (GLCS1), EC 2.4.1.21
   ADPglucose → ADP + Glycogen + H+  (cytosol)
   Genes: bshA or BM073_RS08465

Genes: BM073_RS09660, BM073_RS10925, eno, fbaA, BM073_RS09515, fbp, gap, lpdA, glgP, BM073_RS16655, bshA, BM073_RS08465, BM073_RS10645, BM073_RS13155, BM073_RS15720, pckA, BM073_RS00205, pfkA, pgi, BM073_RS13750, gpmI, BM073_RS16075, BM073_RS16105, fabF, pyk, tpiA